Cysteine and methionine metabolism in unclassified Clostridiales 1 (metagenomic species pangenome msp_1082)
Subsystem of Gut microbiome atlas model msp_1082, a genome-scale metabolic model of unclassified Clostridiales 1 (metagenomic species pangenome msp_1082). It holds 26 reactions.
The model file names no subsystems; reactions are grouped by the subsystem or pathway that their identifiers have in BiGG, VMH, KEGG or MetaCyc, so a group may be only a fragment of its pathway.

reaction | equation | compartment | EC | gene rule | PMID
S-Adenosyl-L-homocysteine homocysteinylribohydrolase | H2O + S-Adenosyl-homocysteine <=> Adenine + S-Ribosylhomocysteine | cytosol | 3.2.2.9 | - | -
Methylthioadenosine methylthioribohydrolase | H2O + 5-Methylthioadenosine <=> Adenine + 5-Methylthio-D-ribose | cytosol | 3.2.2.16, 3.2.2.9 | - | -
5'-Methylthioadenosine:orthophosphate | Phosphate + H+ + 5-Methylthioadenosine <=> Adenine + methylthioribose-1-phosphate | cytosol | 2.4.2.28 | - | -
5-Methylthio-5-deoxy-D-ribose-1-phosphate ketol-isomerase | methylthioribose-1-phosphate <=> methylthioribulose-1-phosphate | cytosol | 5.3.1.23 | - | -
S-Methyl-5-thio-D-ribulose-1-phosphate hydro-lyase | methylthioribulose-1-phosphate => H2O + 2,3-diketo5-methylthio-1-phosphopentane | cytosol | 4.2.1.109 | - | -
2,3-diketo-5-methylthiopentyl-1-phosphate enolase | 2,3-diketo5-methylthio-1-phosphopentane <=> H+ + 2-Hydroxy-3-keto-5-methylthiopentenyl-1-phosphate | cytosol | 3.1.3.77 | - | -
2-hydroxy-3-keto-5-methylthiopentenyl-1-phosphate phophatase | H2O + 2-Hydroxy-3-keto-5-methylthiopentenyl-1-phosphate => Phosphate + H+ + 1,2-dihydroxy-3-keto-5-methylthiopentene | cytosol | 3.1.3.77 | - | -
1,2-dihydroxy-5-(methylthio)pent-1-en-3-one:oxygen oxidoreductase | O2 + 1,2-dihydroxy-3-keto-5-methylthiopentene => Formate + H+ + 4-methylthio 2-oxobutyrate | cytosol | 1.13.11.54 | - | -
2-keto-4-methylthiobutyrate transamination | L-Glutamate + 4-methylthio 2-oxobutyrate <=> 2-Oxoglutarate + L-Methionine | cytosol | 2.6.1.5, 2.6.1.57 | - | -
L-Cysteine:2-oxoglutarate aminotransferase | 2-Oxoglutarate + L-Cysteine <=> L-Glutamate + Mercaptopyruvate | cytosol | 2.6.1.3, 2.6.1.1 | - | -
L-Cysteate:2-oxoglutarate aminotransferase | 2-Oxoglutarate + L-Cysteate <=> L-Glutamate + 3-Sulfopyruvate | cytosol | 2.6.1.1 | - | -
3-Sulfino-L-alanine:2-oxoglutarate aminotransferase | L-Glutamate + 3-Sulfinopyruvate => 2-Oxoglutarate + 3-Sulfinoalanine | cytosol | 2.6.1.1 | - | -
ATP:L-methione S-adenosyltransferase | H2O + ATP + L-Methionine <=> Phosphate + PPi + S-Adenosyl-L-methionine | cytosol | 2.5.1.6 | - | -
S-Adenosyl-L-methionine carboxy-lyase | S-Adenosyl-L-methionine + H+ => CO2 + S-Adenosylmethioninamine | cytosol | 4.1.1.50 | - | -
S-Adenosylmethioninamine:putrescine 3-aminopropyltransferase | Putrescine + S-Adenosylmethioninamine => H+ + 5-Methylthioadenosine + Spermidine | cytosol | 2.5.1.16 | - | -
serine O-acetyltransferase | Acetyl-CoA + L-Serine => CoA + O-Acetyl-L-serine | cytosol | 2.3.1.30 | - | -
O3-Acetyl-L-serine acetate-lyase (adding hydrogen sulfide) | H2S + O-Acetyl-L-serine => Acetate + H+ + L-Cysteine | cytosol | 2.5.1.47, 2.5.1.65, 4.2.99.8 | - | -
L-Cysteine L-homocysteine-lyase (deaminating) | H2O + L-Cysteine => NH3 + Pyruvate + H2S | cytosol | 4.1.99.1, 4.4.1.1, 4.4.1.8 | - | -
L-Cystine Lysteine-lyase (deaminating) | H2O + L-Cystine <=> NH3 + Pyruvate + Thiocysteine | cytosol | 4.4.1.1, 4.4.1.8 | - | -
O-Acetyl-L-homoserine acetate-lyase (adding methanethiol) | H2S + O-Acetyl-L-homoserine => Acetate + H+ + Homocysteine | cytosol | 2.5.1.49, 4.2.99.8, 4.2.99.10 | - | -
5-Methyltetrahydrofolate:L-homocysteine S-methyltransferase | 5-Methyltetrahydrofolate + Homocysteine => L-Methionine + Tetrahydrofolate | cytosol | 2.1.1.13, 2.1.1.14 | - | -
L-Cysteine:oxygen oxidoreductase | O2 + L-Cysteine => H+ + 3-Sulfinoalanine | cytosol | 1.13.11.20 | - | -
L-Serine hydro-lyase (deaminating) | L-Serine <=> H2O + Dehydroalanine | cytosol | 4.3.1.17 | - | -
L-methionine:oxidized-thioredoxin S-oxidoreductase | L-Methionine S-oxide + trdrd => H2O + L-Methionine + trdox | cytosol | 1.8.4.13, 1.8.4.14 | - | -
O-Acetyl-L-homoserine acetate-lyase (adding methanethiol) | H2S2O3 + O-Acetyl-L-homoserine + trdrd => Acetate + Sulfite + Homocysteine + trdox | cytosol | 2.5.1.49 | - | -
L-cysteate bisulfite-lyase (deaminating) | H2O + L-Cysteate => NH3 + Pyruvate + Sulfite | cytosol | 4.4.1.25 | - | -